One subsystem of YL32 (AGStecher/OMM12-Resource), a genome-scale metabolic model of Enterocloster clostridioformis: 15 reactions and 4 genes.

reaction | equation | compartment | EC | gene rule | PMID
(S)-malate hydro-lyase (fumarate-forming) | L-Malate <=> H2O + Fumarate | cytosol | 4.2.1.2 | QQR00748_1 or QQR00749_1 | -
citrate hydroxymutase | Citrate <=> Isocitrate | cytosol | 4.2.1.3, 4.2.1.4 | QQQ99997_1 | -
Isocitrate:NADP+ oxidoreductase (decarboxylating) | NADP + Isocitrate => CO2 + 2-Oxoglutarate + NADPH | cytosol | 1.1.1.42 | QQR03825_1 | -
Isocitrate:NADP+ oxidoreductase (decarboxylating) | NADP + Isocitrate <=> H+ + NADPH + Oxalosuccinate | cytosol | 1.1.1.42 | QQR03825_1 | -
oxalosuccinate carboxy-lyase (2-oxoglutarate-forming) | H+ + Oxalosuccinate => CO2 + 2-Oxoglutarate | cytosol | 1.1.1.42 | QQR03825_1 | -
Isocitrate:NADP+ oxidoreductase | NADP + D-threo-Isocitric acid <=> H+ + NADPH + Oxalosuccinate | cytosol | 1.1.1.42 | QQR03825_1 | -
Isocitrate:NADP+ oxidoreductase | NADP + D-erythro-Isocitric acid <=> H+ + NADPH + Oxalosuccinate | cytosol | 1.1.1.42 | QQR03825_1 | -
isocitrate hydro-lyase (cis-aconitate-forming) | Isocitrate <=> H2O + cis-Aconitate | cytosol | 4.2.1.3, 4.2.1.4 | QQQ99997_1 | -
citrate hydro-lyase (cis-aconitate-forming) | Citrate <=> H2O + cis-Aconitate | cytosol | 4.2.1.3, 4.2.1.4 | QQQ99997_1 | -
isocitrate hydro-lyase (cis-aconitate-forming) | D-threo-Isocitric acid <=> H2O + cis-Aconitate | cytosol | 4.2.1.3, 4.2.1.4 | QQQ99997_1 | -
isocitrate hydro-lyase (cis-aconitate-forming) | D-erythro-Isocitric acid <=> H2O + cis-Aconitate | cytosol | 4.2.1.3, 4.2.1.4 | QQQ99997_1 | -
citrate hydroxymutase | Citrate <=> D-threo-Isocitric acid | cytosol | 4.2.1.3, 4.2.1.4 | QQQ99997_1 | -
Isocitrate:NADP+ oxidoreductase (decarboxylating) | NADP + D-threo-Isocitric acid => CO2 + 2-Oxoglutarate + NADPH | cytosol | 1.1.1.42 | QQR03825_1 | -
citrate hydroxymutase | Citrate <=> D-erythro-Isocitric acid | cytosol | 4.2.1.3, 4.2.1.4 | QQQ99997_1 | -
Isocitrate:NADP+ oxidoreductase (decarboxylating) | NADP + D-erythro-Isocitric acid => CO2 + 2-Oxoglutarate + NADPH | cytosol | 1.1.1.42 | QQR03825_1 | -

Genes: QQR03825_1, QQR00748_1, QQR00749_1, QQQ99997_1

Subsystem: TCA cycle VI (Helicobacter)